CTP biosynthesis via de novo pathway in Hyperthermus butylicus DSM 5456

Class: Pyrimidine metabolism. Proteins placed by automatic annotation (unreviewed entries).

Sub-pathway: CTP from UDP
Step 2 of 2: CTP synthase (glutamine hydrolyzing) (EC 6.3.4.2). Genes: pyrG (Hbut_0114, A2BJ28)
  UTP + L-glutamine + ATP + H2O = CTP + L-glutamate + ADP + phosphate + 2 H(+) [RHEA:26426]
  UTP + NH4(+) + ATP = CTP + ADP + phosphate + 2 H(+) [RHEA:16597]
  L-glutamine + H2O = L-glutamate + NH4(+) [RHEA:15889]
